Fatty acid biosynthesis in Stenotrophobium rhamnosiphilum

Class: Lipid metabolism. Proteins placed by automatic annotation (unreviewed entries).

Member: enoyl-[acyl-carrier-protein] reductase (NADH) (EC 1.3.1.9). Genes: CJD38_11905 (A0A2T5MEI9)
  a 2,3-saturated acyl-[ACP] + NAD(+) = a (2E)-enoyl-[ACP] + NADH + H(+) [RHEA:10240]
Member: beta-ketoacyl-[acyl-carrier-protein] synthase III (EC 2.3.1.180). Genes: fabH (CJD38_16105, A0A2T5MBW8)
  malonyl-[ACP] + acetyl-CoA + H(+) = 3-oxobutanoyl-[ACP] + CO2 + CoA [RHEA:12080]
Member: 3-oxoacyl-[acyl-carrier-protein] reductase (EC 1.1.1.100). Genes: fabG (CJD38_04345, A0A2T5MH71)
  a (3R)-hydroxyacyl-[ACP] + NADP(+) = a 3-oxoacyl-[ACP] + NADPH + H(+) [RHEA:17397]
Member: beta-ketoacyl-[acyl-carrier-protein] synthase I (EC 2.3.1.41); beta-ketoacyl-[acyl-carrier-protein] synthase II (EC 2.3.1.179). Genes: fabF (CJD38_12840, A0A2T5MF17), fabF (CJD38_04335, A0A2T5MH58)
  a fatty acyl-[ACP] + malonyl-[ACP] + H(+) = a 3-oxoacyl-[ACP] + holo-[ACP] + CO2 [RHEA:22836]
  (9Z)-hexadecenoyl-[ACP] + malonyl-[ACP] + H(+) = 3-oxo-(11Z)-octadecenoyl-[ACP] + holo-[ACP] + CO2 [RHEA:55040]
Other members. Genes: acpP (CJD38_12845, A0A2T5MF00), acpP (CJD38_08625, A0A2T5MFQ1), CJD38_08675 (A0A2T5MFQ9), CJD38_08585 (A0A2T5MFR2), acpP (CJD38_04340, A0A2T5MH95), CJD38_06725 (A0A2T5MIC5), CJD38_02520 (A0A2T5MKB8), CJD38_02525 (A0A2T5MKC7)
